EMBL GEMs Lewinella cohaerens DSM 23179: Transport
Organism: Lewinella cohaerens DSM 23179
55 reactions and 28 genes.
The model file names no subsystems; reactions are grouped by the subsystem or pathway that their identifiers have in BiGG, VMH, KEGG or MetaCyc, so a group may be only a fragment of its pathway.

- H+ [extracellular space] + 2 Hydroxymethyl phenol [extracellular space] <-> H+ [cytosol] + 2 Hydroxymethyl phenol [cytosol]. 2  hydroxymethyl phenol transport inout via proton symport, no gene assigned.
- H+ [extracellular space] + 2-Phosphoglycolate [extracellular space] <-> 2-Phosphoglycolate [cytosol] + H+ [cytosol]. 2 Phosphoglycolate transport inout via proton symport, no gene assigned.
- Adenosine [extracellular space] + H+ [extracellular space] -> Adenosine [cytosol] + H+ [cytosol]. Adenosine transport in via proton symport, encoded by WP_020539412.1 or WP_083937400.1.
- L-Arabinose [extracellular space] + H+ [extracellular space] <-> L-Arabinose [cytosol] + H+ [cytosol]. L-arabinose transport via proton symport, encoded by WP_020534319.1.
- Phosphoenolpyruvate [cytosol] + Arbutin [extracellular space] -> Arbutin 6-phosphate [cytosol] + Pyruvate [cytosol]. Arbutin transport via PEPPyr PTS, no gene assigned.
- ATP [cytosol] + Cadmium [cytosol] + H2O [cytosol] -> ADP [cytosol] + H+ [cytosol] + Phosphate [cytosol] + Cadmium [extracellular space]. Cadmium transport out via ABC system (EC 3.6.3.46), encoded by WP_020534809.1 or WP_020538620.1.
- Cadmium [cytosol] + H+ [extracellular space] + Potassium [extracellular space] -> H+ [cytosol] + Potassium [cytosol] + Cadmium [extracellular space]. Cadminum transport out via antiport, encoded by WP_020534810.1.
- Phosphoenolpyruvate [cytosol] + Cellobiose [extracellular space] -> Pyruvate [periplasm] + 6pgg c [cytosol]. Cellobiose transport via PEP:Pyr PTS, no gene assigned.
- Co2+ [cytosol] <-> Co2+ [extracellular space]. Cobalt (Co+2) transport via diffusion (extracellular to cytoplasm), encoded by WP_020536895.1.
- ATP [cytosol] + Cu2+ [cytosol] + H2O [cytosol] -> ADP [cytosol] + H+ [cytosol] + Phosphate [cytosol] + Cu2+ [extracellular space]. Copper export via ATPase (EC 3.6.3.4), encoded by WP_020534862.1 or WP_071596848.1.
- Cytidine [extracellular space] + H+ [extracellular space] -> Cytidine [cytosol] + H+ [cytosol]. Cytidine transport in via proton symport, encoded by WP_020539412.1 or WP_083937400.1.
- D-Alanine [extracellular space] + H+ [extracellular space] <-> D-Alanine [cytosol] + H+ [cytosol]. D-alanine transport via proton symport, encoded by WP_020536776.1.
- H+ [extracellular space] + Dextrin [extracellular space] -> H+ [cytosol] + Dextrin [cytosol]. Dextrin transport in via proton symport, no gene assigned.
- Dihydroxyacetone [extracellular space] <-> Dihydroxyacetone [cytosol]. Dihydroxyacetone transport via facilitated diffusion, no gene assigned.
- H+ [extracellular space] + D-Serine [extracellular space] <-> H+ [cytosol] + D-Serine [cytosol]. D-serine transport via proton symport, encoded by WP_020536776.1.
- ATP [cytosol] + H2O [cytosol] + Fe2+ [extracellular space] -> ADP [cytosol] + Fe2+ [cytosol] + H+ [cytosol] + Phosphate [cytosol]. Iron (II) transport via ABC system, encoded by WP_020535265.1 or WP_020537039.1 or WP_020538731.1.
- ATP [cytosol] + H2O [cytosol] + 2 Citrate [extracellular space] + Fe3+ [extracellular space] -> ADP [cytosol] + 2 Citrate [cytosol] + Fe3+ [cytosol] + H+ [cytosol] + Phosphate [cytosol]. Iron  III  dicitrate transport via ABC system, encoded by WP_083937285.1.
- D-Fructose [periplasm] + H+ [periplasm] -> D-Fructose [cytosol] + H+ [cytosol]. D-fructose transport in via proton symport (periplasm), encoded by WP_020534319.1.
- D-Galactose [extracellular space] + H+ [extracellular space] -> D-Galactose [cytosol] + H+ [cytosol]. D galactose transport in via proton symport, encoded by WP_020534319.1.
- D-Galacturonate [extracellular space] + H+ [extracellular space] <-> D-Galacturonate [cytosol] + H+ [cytosol]. D-galacturonate transport via proton symport, reversible, encoded by WP_020534346.1.
- D-Glucuronate [extracellular space] + H+ [extracellular space] <-> D-Glucuronate [cytosol] + H+ [cytosol]. D-glucuronate transport via proton symport, reversible, encoded by WP_020534346.1.
- ATP [cytosol] + H2O [cytosol] + Beta-1,3/1,4-glucan (Barley, n=6, Glc beta1->3,4 Glc) [extracellular space] -> ADP [cytosol] + H+ [cytosol] + Phosphate [cytosol] + Beta-1,3/1,4-glucan (Barley, n=6, Glc beta1->3,4 Glc) [cytosol]. Glucan transport via ATP transporter, no gene assigned.
- ATP [cytosol] + H2O [cytosol] + Beta-1,3/1,4-glucan (Barley, n=4, Glc beta1->3,4 Glc) [extracellular space] -> ADP [cytosol] + H+ [cytosol] + Phosphate [cytosol] + Beta-1,3/1,4-glucan (Barley, n=4, Glc beta1->3,4 Glc) [cytosol]. Glucan transport via ATP transporter, no gene assigned.
- L-Glutamate [extracellular space] + H+ [extracellular space] <-> L-Glutamate [cytosol] + H+ [cytosol]. L glutamate transport via proton symport  reversible, encoded by WP_020539594.1.
- L-Glutamate [extracellular space] + Sodium [extracellular space] -> L-Glutamate [cytosol] + Sodium [cytosol]. Na+/glutamate symport, encoded by WP_020539594.1.
- Glycine betaine [extracellular space] + H+ [extracellular space] <-> Glycine betaine [cytosol] + H+ [cytosol]. Glycine betaine transport via proton symport, reversible, no gene assigned.
- H+ [periplasm] + Hexadecanoate (n-C16:0) [periplasm] -> H+ [cytosol] + Hexadecanoate (n-C16:0) [cytosol]. Hexadecanoate transport via proton symport, encoded by WP_020536650.1.
- H+ [extracellular space] + Hydroquinone [extracellular space] <-> H+ [cytosol] + Hydroquinone [cytosol]. Hydroquinone transport inout via proton symport, no gene assigned.
- H+ [extracellular space] + Inosine [extracellular space] -> H+ [cytosol] + Inosine [cytosol]. Inosine transport in via proton symport, encoded by WP_083937400.1.
- H+ [extracellular space] + Myo-Inositol [extracellular space] <-> H+ [cytosol] + Myo-Inositol [cytosol]. Inositol transport in via proton symport, no gene assigned.
- Potassium [extracellular space] -> Potassium [cytosol]. Potassium transport via uniport (facilitated diffusion), encoded by WP_020538755.1.
- Phosphoenolpyruvate [cytosol] + Lactose [extracellular space] -> Pyruvate [cytosol] + Lactose-6-phosphate [cytosol]. Lactose transport via PEP:Pyr PTS, no gene assigned.
- ATP [cytosol] + H2O [cytosol] + Laminaribiose [extracellular space] -> ADP [cytosol] + H+ [cytosol] + Phosphate [cytosol] + Laminaribiose [cytosol]. Laminoribiose transport via ABC-transporter, no gene assigned.
- L-Lysine [cytosol] + H+ [extracellular space] -> H+ [cytosol] + L-Lysine [extracellular space]. L lysine transport out via proton antiport reversible, encoded by WP_020537146.1.
- L-Lactate [cytosol] + Sodium [cytosol] + 2 H+ [extracellular space] + L-Malate [extracellular space] -> 2 H+ [cytosol] + L-Malate [cytosol] + L-Lactate [extracellular space] + Sodium [extracellular space]. Malate HNa lactate antiporter, encoded by WP_020536550.1.
- ATP [cytosol] + H2O [cytosol] + Maltoheptaose [extracellular space] -> ADP [cytosol] + H+ [cytosol] + Maltoheptaose [cytosol] + Phosphate [cytosol]. MALTHPabc, no gene assigned.
- ATP [cytosol] + H2O [cytosol] + Mannotetraose [extracellular space] -> ADP [cytosol] + H+ [cytosol] + Phosphate [cytosol] + Mannotetraose [cytosol]. Mannotetraose transport via ABC transporter, no gene assigned.
- ATP [cytosol] + H2O [cytosol] + Magnesium [extracellular space] -> ADP [cytosol] + H+ [cytosol] + Magnesium [cytosol] + Phosphate [cytosol]. Magnesium transport via ABC system (EC 3.6.3.2), encoded by WP_020534648.1.
- Magnesium [extracellular space] -> Magnesium [cytosol]. Magnesium transport in/out via permease (no H+), encoded by WP_020536895.1.
- H+ [extracellular space] + Mn2+ [extracellular space] -> H+ [cytosol] + Mn2+ [cytosol]. Manganese transport in via proton symport, encoded by WP_020536330.1 or WP_020539556.1.
- H+ [periplasm] + Ammonium [periplasm] -> H+ [cytosol] + Ammonium [cytosol]. Ammonia ireversible transport (periplasm), encoded by WP_020538511.1.
- ATP [cytosol] + H2O [cytosol] + Nickel [extracellular space] -> ADP [cytosol] + H+ [cytosol] + Nickel [cytosol] + Phosphate [cytosol]. Nickel transport via ABC system (EC 3.6.3.24), no gene assigned.
- H+ [periplasm] + Undecaprenyl diphosphate galactose-rhamnose-mannose-abequose-acetyl [cytosol] -> H+ [cytosol] + Undecaprenyl diphosphate galactose-rhamnose-mannose-abequose-acetyl [periplasm]. O-antigen unit (O5) translocase, no gene assigned.
- Undecaprenyl diphosphate galactose-rhamnose-mannose-abequose-acetyl [periplasm] -> Undecaprenyl diphosphate galactose-rhamnose-mannose-abequose-acetyl [extracellular space]. O-antigen unit (O5) translocase, no gene assigned.
- Phthiocerol dimycocerosate A (Mtb) [cytosol] -> Phthiocerol dimycocerosate A (Mtb) [extracellular space]. Pdima translocase, no gene assigned.
- H+ [extracellular space] + Sulfate [extracellular space] -> H+ [cytosol] + Sulfate [cytosol]. Sulfate transport in via proton symport, encoded by WP_020536962.1 or WP_020537420.1 or WP_020538410.1.
- Sulfur [extracellular space] <-> Sulfur [cytosol]. Sulfur diffusion, spontaneous (no gene).
- H+ [extracellular space] + Thymidine [extracellular space] -> H+ [cytosol] + Thymidine [cytosol]. Thymidine transport in via proton symport, encoded by WP_020539412.1 or WP_083937400.1.
- H+ [extracellular space] + Thymine [extracellular space] <-> H+ [cytosol] + Thymine [cytosol]. Thymine transport inout via proton symport, no gene assigned.
- ATP [cytosol] + H2O [cytosol] + Xylotriose [extracellular space] -> ADP [cytosol] + H+ [cytosol] + Phosphate [cytosol] + Xylotriose [cytosol]. Xylotriose ABC transport, no gene assigned.
- ATP [cytosol] + H2O [cytosol] + Xylan (4 backbone units, 1 glcur side chain) [extracellular space] -> ADP [cytosol] + H+ [cytosol] + Phosphate [cytosol] + Xylan (4 backbone units, 1 glcur side chain) [cytosol]. Oligo-xylan ABC transport, no gene assigned.
- ATP [cytosol] + H2O [cytosol] + Xylobiose [extracellular space] -> ADP [cytosol] + H+ [cytosol] + Phosphate [cytosol] + Xylobiose [cytosol]. Xylobiose ABC transport, no gene assigned.
- H+ [extracellular space] + D-Xylose [extracellular space] -> H+ [cytosol] + D-Xylose [cytosol]. D-xylose transport in via proton symport, encoded by WP_020534319.1 or WP_020537540.1.
- Citrate [extracellular space] + H+ [extracellular space] + Zinc [extracellular space] -> Citrate [cytosol] + H+ [cytosol] + Zinc [cytosol]. Citrate transport in via Zn complex, no gene assigned.
- Zinc [cytosol] + H+ [extracellular space] + Potassium [extracellular space] -> H+ [cytosol] + Potassium [cytosol] + Zinc [extracellular space]. Zinc transport out via antiport, encoded by WP_020534810.1.

Genes: WP_020539412.1, WP_083937400.1, WP_020534319.1, WP_020534809.1, WP_020538620.1, WP_020534810.1, WP_020536895.1, WP_020534862.1, WP_071596848.1, WP_020536776.1, WP_020535265.1, WP_020537039.1, WP_020538731.1, WP_083937285.1, WP_020534346.1, WP_020539594.1, WP_020536650.1, WP_020538755.1, WP_020537146.1, WP_020536550.1, WP_020534648.1, WP_020536330.1, WP_020539556.1, WP_020538511.1, WP_020536962.1, WP_020537420.1, WP_020538410.1, WP_020537540.1